Organism: Roseisalinus antarcticus. Proteins placed by automatic annotation (unreviewed entries).

Member: UDP-N-acetylglucosamine diphosphorylase (EC 2.7.7.23); glucosamine-1-phosphate N-acetyltransferase (EC 2.3.1.157). Genes: glmU (ROA7023_01627, A0A1Y5SI86)
  N-acetyl-alpha-D-glucosamine 1-phosphate + UTP + H(+) = UDP-N-acetyl-alpha-D-glucosamine + diphosphate [RHEA:13509]
  alpha-D-glucosamine 1-phosphate + acetyl-CoA = N-acetyl-alpha-D-glucosamine 1-phosphate + CoA + H(+) [RHEA:13725]
Member: UDP-3-O-(3-hydroxymyristoyl)glucosamine N-acyltransferase (EC 2.3.1.191). Genes: lpxD (ROA7023_00224, A0A1Y5RIN6)
  a UDP-3-O-[(3R)-3-hydroxyacyl]-alpha-D-glucosamine + a (3R)-hydroxyacyl-[ACP] = a UDP-2-N,3-O-bis[(3R)-3-hydroxyacyl]-alpha-D-glucosamine + holo-[ACP] + H(+) [RHEA:53836]

Pathway: LPS lipid A biosynthesis (bacterial outer membrane biogenesis) in Roseisalinus antarcticus.
